# Arginine and proline metabolism - Triticum urartu (red wild einkorn wheat)
KEGG pathway tua00330
Organism: Triticum urartu (red wild einkorn wheat) (Eukaryotes > Plants > Monocots > Grass family)
Genes are placed on KEGG's reference pathway by orthology. The organism may not use every step.
Class: Metabolism > Amino acid metabolism

Proline metabolism (module M00972, complete in this genome)
1. L-Ornithine <=> L-Glutamate 5-semialdehyde. L-Ornithine + 2-Oxoglutarate <=> L-Glutamate 5-semialdehyde + L-Glutamate (R00667, EC 2.6.1.13). Catalysed by ornithine--oxo-acid transaminase: DELTA-OAT (125510517).
2. L-Glutamate 5-semialdehyde <=> (S)-1-Pyrroline-5-carboxylate. L-Glutamate 5-semialdehyde <=> (S)-1-Pyrroline-5-carboxylate + H2O (R03314). Non-enzymatic.
3. (S)-1-Pyrroline-5-carboxylate <=> L-Proline. L-Proline + NAD+ <=> (S)-1-Pyrroline-5-carboxylate + NADH + H+ (R01248, EC 1.5.1.2). Catalysed by pyrroline-5-carboxylate reductase: P5CR (125546055). Alternatively: L-Proline + NADP+ <=> (S)-1-Pyrroline-5-carboxylate + NADPH + H+ (R01251, EC 1.5.1.2). Catalysed by pyrroline-5-carboxylate reductase: P5CR.
4. L-Proline => (S)-1-Pyrroline-5-carboxylate. L-Proline + Quinone <=> (S)-1-Pyrroline-5-carboxylate + Hydroquinone (R01253, EC 1.5.5.2). Catalysed by proline dehydrogenase: 125513053, 125513059.

Proline biosynthesis, glutamate => proline (module M00015, complete in this genome)
1. L-Glutamate => L-Glutamyl 5-phosphate. ATP + L-Glutamate <=> ADP + L-Glutamyl 5-phosphate (R00239, EC 2.7.2.11). Catalysed by delta-1-pyrroline-5-carboxylate synthetase: P5CS1 (125520402), 125545280.
2. L-Glutamyl 5-phosphate => L-Glutamate 5-semialdehyde. L-Glutamate 5-semialdehyde + Orthophosphate + NADP+ <=> L-Glutamyl 5-phosphate + NADPH + H+ (R03313, EC 1.2.1.41). Catalysed by delta-1-pyrroline-5-carboxylate synthetase: P5CS1, 125545280.
3. L-Glutamate 5-semialdehyde <=> (S)-1-Pyrroline-5-carboxylate. L-Glutamate 5-semialdehyde <=> (S)-1-Pyrroline-5-carboxylate + H2O (R03314). Non-enzymatic.
4. (S)-1-Pyrroline-5-carboxylate <=> L-Proline. Reaction R01251 (P5CR), as in step 3 of module M00972.

Polyamine biosynthesis, arginine => agmatine => putrescine => spermidine (module M00133, partly present)
1. L-Arginine => Agmatine. L-Arginine <=> Agmatine + CO2 (R00566, EC 4.1.1.19). Catalysed by arginine decarboxylase: 125522291, 125522759, 125535407.
2. Agmatine => Putrescine. Reaction R01157. No gene is listed for this step.
3. New starting compound: S-Adenosyl-L-methionine => S-Adenosylmethioninamine. S-Adenosyl-L-methionine + H+ <=> S-Adenosylmethioninamine + CO2 (R00178, EC 4.1.1.50). Catalysed by S-adenosylmethionine decarboxylase: 125509418, 125513303, 125528583, 125538857, 125538859.
4. S-Adenosylmethioninamine + Putrescine => Spermidine. S-Adenosylmethioninamine + Putrescine <=> 5'-Methylthioadenosine + Spermidine (R01920, EC 2.5.1.16). Catalysed by spermidine synthase: 125509026, 125520571, 125525743, 125525789.

Further reactions
N4-Acetylaminobutanal => 4-Acetamidobutanoate. N4-Acetylaminobutanal + NAD+ + H2O <=> 4-Acetamidobutanoate + NADH + H+ (R05050, EC 1.2.1.3). Catalysed by aldehyde dehydrogenase (NAD+): 125508521, 125513904, 125513907, 125514471, 125525423, ALDH22A1 (125535556), 125539218, 125550836, 125550837; aldehyde dehydrogenase family 7 member A1: ALDH7B4 (125509339).
L-Glutamate 5-semialdehyde => L-Glutamate. L-Glutamate 5-semialdehyde + NADP+ + H2O <=> L-Glutamate + NADPH + H+ (R13148, EC 1.2.1.88). Catalysed by 1-pyrroline-5-carboxylate dehydrogenase: ALDH12A1 (125526603).
L-Ornithine => Putrescine. L-Ornithine <=> Putrescine + CO2 (R00670, EC 4.1.1.17). Catalysed by ornithine decarboxylase: 125524201, 125556401.
4-Guanidinobutanamide => 4-Guanidinobutanoate. 4-Guanidinobutanamide + H2O <=> 4-Guanidinobutanoate + Ammonia (R03180, EC 3.5.1.4). Catalysed by amidase: AMI1 (125528335), 125530745, 125535020, 125535099, 125535100, 125535349, 125540667.
Agmatine => N-Carbamoylputrescine. Agmatine + H2O <=> N-Carbamoylputrescine + Ammonia (R01416, EC 3.5.3.12). Catalysed by agmatine deiminase: 125509141, EMB1873 (125538638).
N-Carbamoylputrescine => Putrescine. N-Carbamoylputrescine + H2O <=> Putrescine + CO2 + Ammonia (R01152, EC 3.5.1.53). Catalysed by N-carbamoylputrescine amidase: NLP1 (125507306).
4-Aminobutyraldehyde => 4-Aminobutanoate. 4-Aminobutyraldehyde + NADP+ + H2O <=> 4-Aminobutanoate + NADPH + H+ (R01986, EC 1.2.1.3). Catalysed by aldehyde dehydrogenase (NAD+): 125508521, 125513904, 125513907, 125514471, 125525423, ALDH22A1, 125539218, 125550836, 125550837; aldehyde dehydrogenase family 7 member A1: ALDH7B4.
4-Aminobutyraldehyde => 4-Aminobutanoate. 4-Aminobutyraldehyde + NAD+ + H2O <=> 4-Aminobutanoate + NADH + H+ (R02549, EC 1.2.1.3). Catalysed by aldehyde dehydrogenase (NAD+): 125508521, 125513904, 125513907, 125514471, 125525423, ALDH22A1, 125539218, 125550836, 125550837; aldehyde dehydrogenase family 7 member A1: ALDH7B4.
Spermidine => 4-Aminobutyraldehyde. Spermidine + Oxygen + H2O <=> 1,3-Diaminopropane + 4-Aminobutyraldehyde + Hydrogen peroxide (R01914, EC 1.5.3.14). Catalysed by polyamine oxidase: 125522541, 125525230, 125525237, 125530466, 125554102.
Spermine => Spermidine. Spermine + Oxygen + H2O <=> Spermidine + 3-Aminopropanal + Hydrogen peroxide (R09076, EC 1.5.3.16, 1.5.3.17). Catalysed by spermine oxidase: PAO5 (125544408); polyamine oxidase: 125522541, 125525230, 125525237, 125530466, 125554102; polyamine oxidase: 125527638, 125539728, 125539768.
Spermidine => Putrescine. Spermidine + Oxygen + H2O <=> Putrescine + 3-Aminopropanal + Hydrogen peroxide (R09077, EC 1.5.3.17). Catalysed by polyamine oxidase: 125527638, 125539728, 125539768.
L-Glutamate 5-semialdehyde => L-Glutamate. L-Glutamate 5-semialdehyde + NAD+ + H2O <=> L-Glutamate + NADH + H+ (R00245, EC 1.2.1.88). Catalysed by 1-pyrroline-5-carboxylate dehydrogenase: ALDH12A1.
(S)-1-Pyrroline-5-carboxylate => L-Glutamate. (S)-1-Pyrroline-5-carboxylate + NAD+ + 2 H2O <=> L-Glutamate + NADH + H+ (R00707, EC 1.2.1.88). Catalysed by 1-pyrroline-5-carboxylate dehydrogenase: ALDH12A1.
L-Proline => Hydroxyproline. L-Proline + 2-Oxoglutarate + Oxygen <=> Hydroxyproline + Succinate + CO2 (R01252, EC 1.14.11.2). Catalysed by prolyl 4-hydroxylase: 125508145, 125510674, 125515588, 125521989, 125528374, 125537824, 125543197, 125543754, 125546721, 125552281, 125552753.
L-1-Pyrroline-3-hydroxy-5-carboxylate => Hydroxyproline. Hydroxyproline + NAD+ <=> L-1-Pyrroline-3-hydroxy-5-carboxylate + NADH + H+ (R03291, EC 1.5.1.2). Catalysed by pyrroline-5-carboxylate reductase: P5CR.
L-1-Pyrroline-3-hydroxy-5-carboxylate => Hydroxyproline. Hydroxyproline + NADP+ <=> L-1-Pyrroline-3-hydroxy-5-carboxylate + NADPH + H+ (R03293, EC 1.5.1.2). Catalysed by pyrroline-5-carboxylate reductase: P5CR.
L-4-Hydroxyglutamate semialdehyde => L-erythro-4-Hydroxyglutamate. L-erythro-4-Hydroxyglutamate + NADH + H+ <=> L-4-Hydroxyglutamate semialdehyde + NAD+ + H2O (R05051, EC 1.2.1.88). Catalysed by 1-pyrroline-5-carboxylate dehydrogenase: ALDH12A1.
L-erythro-4-Hydroxyglutamate => (4R)-4-Hydroxy-2-oxoglutarate. L-erythro-4-Hydroxyglutamate + 2-Oxoglutarate <=> (4R)-4-Hydroxy-2-oxoglutarate + L-Glutamate (R05052, EC 2.6.1.1). Catalysed by aspartate aminotransferase, chloroplastic: ASP5 (125515150); aspartate aminotransferase, mitochondrial: 125522030.
L-1-Pyrroline-3-hydroxy-5-carboxylate => L-erythro-4-Hydroxyglutamate. L-1-Pyrroline-3-hydroxy-5-carboxylate + NAD+ + 2 H2O <=> L-erythro-4-Hydroxyglutamate + NADH + H+ (R04444, EC 1.2.1.88). Catalysed by 1-pyrroline-5-carboxylate dehydrogenase: ALDH12A1.
L-1-Pyrroline-3-hydroxy-5-carboxylate => L-erythro-4-Hydroxyglutamate. L-1-Pyrroline-3-hydroxy-5-carboxylate + NADP+ + 2 H2O <=> L-erythro-4-Hydroxyglutamate + NADPH + H+ (R04445, EC 1.2.1.88). Catalysed by 1-pyrroline-5-carboxylate dehydrogenase: ALDH12A1.
1-Pyrroline-2-carboxylate => L-Proline. L-Proline + NAD+ <=> 1-Pyrroline-2-carboxylate + NADH + H+ (R01246, EC 1.5.1.1). Catalysed by 1-piperideine-2-carboxylate/1-pyrroline-2-carboxylate reductase [NAD(P)H]: 125510637.
1-Pyrroline-2-carboxylate => L-Proline. L-Proline + NADP+ <=> 1-Pyrroline-2-carboxylate + NADPH + H+ (R01249, EC 1.5.1.1). Catalysed by 1-piperideine-2-carboxylate/1-pyrroline-2-carboxylate reductase [NAD(P)H]: 125510637.
Peptide => L-Proline. Peptide + H2O <=> L-Proline + Peptide (R00135, EC 3.4.11.5). Catalysed by proline iminopeptidase: PIP (125524719).

Modules complete in this genome
Proline biosynthesis, glutamate => proline (M00015)
Proline degradation, proline => glutamate (M00970)
Proline metabolism (M00972)
